Degradation of flavonoids - Rhizobium sullae
KEGG pathway rsul00946
Organism: Rhizobium sullae (Prokaryotes > Bacteria > Alphaproteobacteria > Rhizobium)
Genes are placed on KEGG's reference pathway by orthology. The organism may not use every step.
Class: Metabolism > Biosynthesis of other secondary metabolites

Reactions
* Daidzin => Daidzein. Daidzin + H2O <=> Daidzein + beta-D-Glucose (R13051, EC 3.2.1.21). Catalysed by beta-glucosidase: N2599_15265.
* Genistin => Genistein. Genistin + H2O <=> Genistein + beta-D-Glucose (R13052, EC 3.2.1.21). Catalysed by beta-glucosidase: N2599_15265.
* Rutin => Isoquercitrin. Rutin + H2O <=> Isoquercitrin + beta-L-Rhamnose (R13063, EC 3.2.1.40). Catalysed by alpha-L-rhamnosidase: N2599_27940.
* Isoquercitrin => Quercetin. Isoquercitrin + H2O <=> Quercetin + beta-D-Glucose (R13065, EC 3.2.1.21). Catalysed by beta-glucosidase: N2599_15265.
* Naringin => Naringenin 7-O-beta-D-glucoside. Naringin + H2O <=> Naringenin 7-O-beta-D-glucoside + beta-L-Rhamnose (R13064, EC 3.2.1.40). Catalysed by alpha-L-rhamnosidase: N2599_27940.
* Naringenin 7-O-beta-D-glucoside => Naringenin. Naringenin 7-O-beta-D-glucoside + H2O <=> Naringenin + beta-D-Glucose (R13081, EC 3.2.1.21). Catalysed by beta-glucosidase: N2599_15265.
